Glycolysis / Gluconeogenesis in Corynebacterium appendicis CIP 107643 DSM 44531
Subsystem of EMBL GEMs Corynebacterium appendicis CIP 107643 DSM 44531, a genome-scale metabolic model of Corynebacterium appendicis CIP 107643 DSM 44531. It holds 23 reactions and 28 genes.
The model file names no subsystems; reactions are grouped by the subsystem or pathway that their identifiers have in BiGG, VMH, KEGG or MetaCyc, so a group may be only a fragment of its pathway.

- Ethanol + NADP+ <=> Acetaldehyde + H+ + NADPH in the cytosol. Alcohol dehydrogenase (ethanol, NADP) (EC 1.1.1.1, 1.1.1.184, 1.1.1.2), encoded by WP_076598368.1.
- D-Glycerate 2-phosphate <=> H2O + Phosphoenolpyruvate in the cytosol. Enolase (EC 4.2.1.11), encoded by WP_076599590.1.
- ADP + H+ + Phosphoenolpyruvate => ATP + Pyruvate in the cytosol. Pyruvate kinase (EC 2.7.1.40), encoded by WP_076598754.1.
- L-Lactate + NAD+ <=> H+ + NADH + Pyruvate in the cytosol. L-lactate dehydrogenase (EC 1.1.1.27), encoded by WP_076599120.1.
- CoA + NAD+ + Pyruvate => Acetyl-CoA + CO2 + NADH in the cytosol. Pyruvate dehydrogenase (EC 2.3.1.12), encoded by WP_076598105.1 and WP_076598680.1 and WP_076599598.1.
- D-Fructose 1,6-bisphosphate <=> Dihydroxyacetone phosphate + Glyceraldehyde 3-phosphate in the cytosol. Fructose-bisphosphate aldolase (EC 4.1.2.13), encoded by WP_076599036.1 or WP_076599682.1.
- Dihydroxyacetone phosphate <=> Glyceraldehyde 3-phosphate in the cytosol. Triose-phosphate isomerase (EC 5.3.1.1), encoded by WP_076599433.1.
- Glyceraldehyde 3-phosphate + NAD+ + Phosphate <=> 3-Phospho-D-glyceroyl phosphate + H+ + NADH in the cytosol. Glyceraldehyde-3-phosphate dehydrogenase (EC 1.2.1.59), encoded by WP_076599351.1 or WP_076599431.1 or WP_076599683.1.
- 3-Phospho-D-glyceroyl phosphate + H+ + NADPH => Glyceraldehyde 3-phosphate + NADP+ + Phosphate in the cytosol. Glyceraldehyde-3-phosphate dehydrogenase (NAD(P)+) (phosphorylating) (EC 1.2.1.59), encoded by WP_076599431.1.
- 3-Phospho-D-glycerate + ATP <=> 3-Phospho-D-glyceroyl phosphate + ADP in the cytosol. Phosphoglycerate kinase (EC 2.7.2.3), encoded by WP_076599432.1.
- D-Fructose 1,6-bisphosphate + H2O => D-Fructose 6-phosphate + Phosphate in the cytosol. Fructose-bisphosphatase (EC 3.1.3.11), encoded by WP_076599698.1 or WP_076599948.1.
- D-Glucose 6-phosphate <=> D-Fructose 6-phosphate in the cytosol. Glucose-6-phosphate isomerase (EC 5.3.1.9), encoded by WP_076599263.1.
- NAD+ + Dihydrolipolprotein => H+ + NADH + Lipoylprotein in the cytosol. Glycine-cleavage complex (EC 1.8.1.4), no gene assigned.
- GTP + Oxaloacetate => CO2 + GDP + Phosphoenolpyruvate in the cytosol. PEPCK re (EC 4.1.1.32), encoded by WP_076599504.1.
- D-Glycerate 2-phosphate <=> 3-Phospho-D-glycerate in the cytosol. Phosphoglycerate mutase (EC 5.4.2.12), encoded by WP_076598332.1 or WP_076598862.1 or WP_076599537.1 or WP_076600008.1.
- D-Glucose 6-phosphate + H2O => D-Glucose + Phosphate in the cytosol. Glucose-6-phosphate phosphatase (EC 3.1.3.9), encoded by WP_076599309.1.
- ATP + D-Glucose => ADP + D-Glucose 6-phosphate + H+ in the cytosol. Hexokinase (D-glucose:ATP) (EC 2.7.1.2), encoded by WP_076598697.1.
- Glycogen => Branching glycogen in the cytosol. 1,4-alpha-glucan branching enzyme (glycogen -> bglycogen) (EC 2.4.1.18), encoded by WP_076598394.1.
- Branching glycogen + Phosphate => D-Glucose 1-phosphate in the cytosol. Glycogen phosphorylase (EC 2.4.1.1), encoded by WP_076598757.1.
- ATP + D-Glucose 1-phosphate + H+ => ADPglucose + Diphosphate in the cytosol. Glucose-1-phosphate adenylyltransferase (EC 2.7.7.27), encoded by WP_076599867.1.
- ADPglucose => ADP + Glycogen + H+ in the cytosol. Glycogen synthase (ADPGlc) (EC 2.4.1.21), no gene assigned.
- Glycogen + Phosphate => D-Glucose 1-phosphate in the cytosol. Glycogen phosphorylase, encoded by WP_076598394.1 or WP_076598757.1.
- Branching glycogen => Glycogen in the cytosol. Glycogen debranching enzyme (bglycogen -> glycogen) (EC 2.4.1.18), encoded by WP_076598741.1.